Pathway: One carbon pool by folate - Leptotrichia rugosa
KEGG pathway lrug00670
Organism: Leptotrichia rugosa (Prokaryotes > Bacteria > Fusobacteriota > Leptotrichia)
Projected from a reference pathway through KEGG orthologs, so not all of it need apply to this organism.
Only part of this genome's gene assignments is listed here.
Class: Metabolism > Metabolism of cofactors and vitamins

## Reactions
* Tetrahydrofolate <=> 5,10-Methylenetetrahydrofolate. 5,10-Methylenetetrahydrofolate + Glycine + H2O <=> Tetrahydrofolate + L-Serine (R00945, EC 2.1.2.1). Catalysed by glycine hydroxymethyltransferase: glyA (AB8B22_03910).
* L-Methionine => S-Adenosyl-L-methionine. Orthophosphate + Diphosphate + S-Adenosyl-L-methionine <=> ATP + L-Methionine + H2O (R00177, EC 2.5.1.6). Catalysed by S-adenosylmethionine synthetase: metK (AB8B22_04995).
* 5-Methyltetrahydrofolate <=> Tetrahydrofolate. 5-Methyltetrahydrofolate + L-Homocysteine <=> Tetrahydrofolate + L-Methionine (R00946, EC 2.1.1.13). Catalysed by 5-methyltetrahydrofolate--homocysteine methyltransferase: metH (AB8B22_05900).
* 5,10-Methylenetetrahydrofolate <=> Dihydrofolate. dUMP + 5,10-Methylenetetrahydrofolate <=> Dihydrofolate + dTMP (R02101, EC 2.1.1.45). Catalysed by thymidylate synthase: thyA (AB8B22_04525).
* 5,10-Methylenetetrahydrofolate => 5-Methyltetrahydrofolate. 5-Methyltetrahydrofolate + NAD+ <=> 5,10-Methylenetetrahydrofolate + NADH + H+ (R07168, EC 1.5.1.54). Catalysed by methylenetetrahydrofolate reductase (NADH): metF (AB8B22_01160).
* 5,10-Methenyltetrahydrofolate => Tetrahydrofolate. 5'-Phosphoribosylglycinamide + 5,10-Methenyltetrahydrofolate + H2O <=> 5'-Phosphoribosyl-N-formylglycinamide + Tetrahydrofolate (R04326, EC 2.1.2.2). Catalysed by phosphoribosylglycinamide formyltransferase 1: purN (AB8B22_06565).
* 10-Formyltetrahydrofolate <=> Tetrahydrofolate. 10-Formyltetrahydrofolate + 5'-Phosphoribosylglycinamide <=> Tetrahydrofolate + 5'-Phosphoribosyl-N-formylglycinamide (R04325, EC 2.1.2.2). Catalysed by phosphoribosylglycinamide formyltransferase 1: purN.
* 10-Formyltetrahydrofolate <=> Tetrahydrofolate. 10-Formyltetrahydrofolate + 1-(5'-Phosphoribosyl)-5-amino-4-imidazolecarboxamide <=> Tetrahydrofolate + 1-(5'-Phosphoribosyl)-5-formamido-4-imidazolecarboxamide (R04560, EC 2.1.2.3). Catalysed by phosphoribosylaminoimidazolecarboxamide formyltransferase / IMP cyclohydrolase: purH (AB8B22_06555).
